# Fructose and mannose metabolism - Cellulomonas fimi
KEGG pathway cfi00051
Organism: Cellulomonas fimi (Prokaryotes > Bacteria > Actinomycetota > Cellulomonas)
Projected from a reference pathway through KEGG orthologs, so not all of it need apply to this organism.
Class: Metabolism > Carbohydrate metabolism

[GDP-Man biosynthesis, Fru-6P => GDP-Man (module M01000, complete in this genome)]
Step 1: D-Fructose 6-phosphate <=> D-Mannose 6-phosphate. D-Mannose 6-phosphate <=> D-Fructose 6-phosphate (R00772, EC 5.3.1.8). Catalysed by mannose-6-phosphate isomerase: Celf_2525.
Step 2: D-Mannose 6-phosphate <=> D-Mannose 1-phosphate (R01818, EC 5.4.2.8). Catalysed by phosphomannomutase: Celf_2484, Celf_2854.
Step 3: D-Mannose 1-phosphate => GDP-mannose. GTP + D-Mannose 1-phosphate <=> Diphosphate + GDP-mannose (R00885, EC 2.7.7.13). Catalysed by mannose-1-phosphate guanylyltransferase: Celf_2867.

[Further reactions]
D-Fructose => D-Fructose 6-phosphate. ATP + D-Fructose <=> ADP + D-Fructose 6-phosphate (R00760, EC 2.7.1.4). Catalysed by fructokinase: Celf_2920.
D-Fructose 6-phosphate => D-Fructose 1,6-bisphosphate. ATP + D-Fructose 6-phosphate <=> ADP + D-Fructose 1,6-bisphosphate (R00756, EC 2.7.1.11). Catalysed by ATP-dependent phosphofructokinase / diphosphate-dependent phosphofructokinase: Celf_1847, Celf_3566.
D-Fructose 6-phosphate <=> D-Fructose 1,6-bisphosphate. Diphosphate + D-Fructose 6-phosphate <=> Orthophosphate + D-Fructose 1,6-bisphosphate (R00764, EC 2.7.1.90). Catalysed by diphosphate-dependent phosphofructokinase: Celf_2171; ATP-dependent phosphofructokinase / diphosphate-dependent phosphofructokinase: Celf_1847, Celf_3566.
D-Fructose 1,6-bisphosphate <=> D-Glyceraldehyde 3-phosphate. D-Fructose 1,6-bisphosphate <=> Glycerone phosphate + D-Glyceraldehyde 3-phosphate (R01068, EC 4.1.2.13). Catalysed by fructose-bisphosphate aldolase, class II: Celf_3241.
D-Glyceraldehyde 3-phosphate <=> Glycerone phosphate (R01015, EC 5.3.1.1). Catalysed by triosephosphate isomerase (TIM): Celf_1866.
D-Fructose 1-phosphate <=> Glycerone phosphate + D-Glyceraldehyde (R02568, EC 4.1.2.13). Catalysed by fructose-bisphosphate aldolase, class II: Celf_3241.
D-Fructose 1-phosphate => D-Fructose 1,6-bisphosphate. ATP + D-Fructose 1-phosphate <=> ADP + D-Fructose 1,6-bisphosphate (R13203, EC 2.7.1.56). Catalysed by 1-phosphofructokinase: Celf_1078, Celf_3164.
D-Fructose => D-Fructose 1-phosphate. Protein N(pi)-phospho-L-histidine + D-Fructose <=> Protein histidine + D-Fructose 1-phosphate (R03232, EC 2.7.1.202). Catalysed by fructose PTS system EIIA component: Celf_1079; fructose PTS system EIIBC or EIIC component: Celf_1080.
1,4-beta-D-Mannan => D-Mannose. 1,4-beta-D-Mannan + (n-1) H2O <=> n D-Mannose (R01332, EC 3.2.1.78). Catalysed by mannan endo-1,4-beta-mannosidase: Celf_0862.
L-Rhamnose <=> L-Rhamnulose (R02437, EC 5.3.1.14). Catalysed by L-rhamnose isomerase / sugar isomerase: Celf_3011, Celf_3308.
L-Rhamnulose => L-Rhamnulose 1-phosphate. ATP + L-Rhamnulose <=> ADP + L-Rhamnulose 1-phosphate (R03014, EC 2.7.1.5). Catalysed by rhamnulokinase: Celf_3012, Celf_3306.
L-Rhamnulose 1-phosphate => (S)-Lactaldehyde + Glycerone phosphate. L-Rhamnulose 1-phosphate <=> Glycerone phosphate + (S)-Lactaldehyde (R02263, EC 4.1.2.19). Catalysed by rhamnulose-1-phosphate aldolase: Celf_3013.
alpha-D-Glucose <=> D-Fructose (R00878, EC 5.3.1.5). Catalysed by xylose isomerase: Celf_0580.
D-Sorbitol => alpha-D-Glucose. D-Sorbitol + Oxygen <=> alpha-D-Glucose + Hydrogen peroxide (R11620, EC 1.1.3.41). Catalysed by alditol oxidase: Celf_2955.
L-Fuculose 1-phosphate => (S)-Lactaldehyde + Glycerone phosphate. L-Fuculose 1-phosphate <=> Glycerone phosphate + (S)-Lactaldehyde (R02262, EC 4.1.2.17). Catalysed by L-fuculose-phosphate aldolase: Celf_3758.
D-Allose 6-phosphate <=> D-Allulose 6-phosphate (R09030, EC 5.3.1.6). Catalysed by ribose 5-phosphate isomerase B: Celf_1403.
L-Fucose => L-Fucono-1,5-lactone. L-Fucose + NAD+ <=> L-Fucono-1,5-lactone + NADH + H+ (R08926, EC 1.1.1.122). Catalysed by D-threo-aldose 1-dehydrogenase: Celf_0193.
L-Fucono-1,5-lactone => L-Fuconate. L-Fucono-1,5-lactone + H2O <=> L-Fuconate (R10689, EC 3.1.1.120). Catalysed by L-fucono-1,5-lactonase: Celf_3284.
D-Mannitol 1-phosphate <=> Mannitol. D-Mannitol 1-phosphate + H2O <=> Mannitol + Orthophosphate (R02167, EC 3.1.3.22). Catalysed by mannitol-1-/sugar-/sorbitol-6-phosphatase: Celf_0447.

[Modules complete in this genome]
GDP-Man biosynthesis, Fru-6P => GDP-Man (M01000)
